One subsystem of EMBL GEMs Roseovarius lutimaris DSM 28463, a genome-scale metabolic model of Roseovarius lutimaris DSM 28463: 4 reactions and 4 genes.
The model file names no subsystems; reactions are grouped by the subsystem or pathway that their identifiers have in BiGG, VMH, KEGG or MetaCyc, so a group may be only a fragment of its pathway.

- ATP + Deamino-NAD+ + L-Glutamine + H2O => AMP + L-Glutamate + H+ + NAD+ + Diphosphate in the cytosol. Nicotinate-mononucleotide adenylyltransferase (EC 6.3.5.1), encoded by WP_092835914.1.
- H2O + NMN => Phosphate + N Ribosylnicotinamide C11H15N2O5 in the cytosol. Nicotinamide ribonucleotide phosphohydrolase (EC 3.1.3.5), encoded by WP_092833422.1 or WP_092836360.1 or WP_092840538.1.
- ATP + Nicotinate D-ribonucleoside => ADP + H+ + Nicotinate D-ribonucleotide in the cytosol. Nicotinate D-ribonucleotide synthase (ATP) (EC 2.7.1.173), encoded by WP_092836360.1 or WP_092840538.1.
- H2O + Nicotinate D-ribonucleotide => Phosphate + Nicotinate D-ribonucleoside in the cytosol. 5'-nucleotidase (EC 3.1.3.5), encoded by WP_092833422.1.

Genes: WP_092835914.1, WP_092836360.1, WP_092840538.1, WP_092833422.1

Subsystem: NAD Metabolism